EMBL GEMs Pseudomonas syringae pv tomato str DC3000: Fatty acid activation
Organism: Pseudomonas syringae pv tomato str DC3000
3 reactions and 1 gene.
The model file names no subsystems; reactions are grouped by the subsystem or pathway that their identifiers have in BiGG, VMH, KEGG or MetaCyc, so a group may be only a fragment of its pathway.

1. Fatty acid  CoA ligase  hexadecanoate, EC 6.2.1.3
   ATP + CoA + Hexadecanoate (n-C16:0) → AMP + Palmitoyl-CoA (n-C16:0CoA) + Diphosphate  (cytosol)
   Genes: NP_794429.1

2. Fatty acid  CoA ligase  hexadecenoate
   ATP + CoA + Hexadecenoate (n-C16:1) → AMP + Hexadecenoyl-CoA (n-C16:1CoA) + Diphosphate  (cytosol)
   Genes: NP_794429.1

3. Fatty acid  CoA ligase  octadecenoate
   ATP + CoA + Octadecenoate (n-C18:1) → AMP + Octadecenoyl-CoA (n-C18:1CoA) + Diphosphate  (cytosol)
   Genes: NP_794429.1